Lysine biosynthesis in uncultured Gardnerella sp.
Subsystem of 293424.17 (emmamglass/bacterialvaginosis_interactions), a genome-scale metabolic model of uncultured Gardnerella sp.. It holds 4 reactions and 7 genes.
The model file names no subsystems; reactions are grouped by the subsystem or pathway that their identifiers have in BiGG, VMH, KEGG or MetaCyc, so a group may be only a fragment of its pathway.
The model names genes by KEGG entries, such as mec:Q7C_874. These are probably homologs, not this organism's own genes.

- meso-2,6-Diaminopimelate + UDP-N-acetylmuramoyl-L-alanyl-D-glutamate + ATP → UDP-N-acetylmuramoyl-L-alanyl-D-gamma-glutamyl-meso-2-6-diaminopimelate + ADP + Phosphate + H+ in the cytosol. Udp-N-Acetylmuramoyl-L-Alanyl-D-Glutamate:(L)-Meso-2,6-Diaminoheptanedioate Gamma-Ligase (Adp-Forming) (EC 6.3.2.13), encoded by mec:Q7C_874 or smur:BWP33_05770 or blo:BL1356.
- ATP + Ala-Ala + UDP-N-acetylmuramoyl-L-alanyl-D-gamma-glutamyl-meso-2-6-diaminopimelate ⇌ ADP + Phosphate + H+ + UDP-N-acetylmuramoyl-L-alanyl-D-glutamyl-6-carboxy-L-lysyl-D-alanyl- D-alanine in the cytosol. UDP-N-acetylmuramoyl-L-alanyl-D-glutamyl-meso-2,6-diaminopimeloyl-D-alanyl-D-alanine synthetase (EC 6.3.2.10, 6.3.2.15), encoded by slac:SKTS_14590 or gvh:HMPREF9231_1087.
- N-acetyl-LL-2,6-diaminopimelate + 2-Oxoglutarate ⇌ L-2-Acetamido-6-oxopimelate + L-Glutamate in the cytosol. Acetyl-L,L-diaminopimelate aminotransferase (EC 2.6.1.-), encoded by tum:CBW65_11470.
- N-Succinyl-L-2,6-diaminopimelate + H2O ⇌ LL-2,6-Diaminopimelate + Succinate in the cytosol. N-Succinyl-LL-2,6-diaminoheptanedioate amidohydrolase (EC 3.5.1.18), encoded by sgo:SGO_0459.